Pathway: Nitrogen metabolism - Paramecium tetraurelia
KEGG pathway ptm00910
Organism: Paramecium tetraurelia (Eukaryotes > Protists > Alveolates > Ciliates)
Projected from a reference pathway through KEGG orthologs, so not all of it need apply to this organism.
Class: Metabolism > Energy metabolism

[Reactions]
* Ammonia => L-Glutamine. ATP + L-Glutamate + Ammonia <=> ADP + Orthophosphate + L-Glutamine (R00253, EC 6.3.1.2). Catalysed by glutamine synthetase: GSPATT00007607001, GSPATT00011529001, GSPATT00015124001, GSPATT00023194001, GSPATT00023993001, GSPATT00025766001, GSPATT00034180001, GSPATT00036927001, GSPATT00037957001.
* L-Glutamate <=> Ammonia. L-Glutamate + NAD+ + H2O <=> 2-Oxoglutarate + Ammonia + NADH + H+ (R00243, EC 1.4.1.3). Catalysed by glutamate dehydrogenase (NAD(P)+): GSPATT00012182001, GSPATT00015600001, GSPATT00030062001, GSPATT00031334001.
* L-Glutamate <=> Ammonia. L-Glutamate + NADP+ + H2O <=> 2-Oxoglutarate + Ammonia + NADPH + H+ (R00248, EC 1.4.1.3). Catalysed by glutamate dehydrogenase (NAD(P)+): GSPATT00012182001, GSPATT00015600001, GSPATT00030062001, GSPATT00031334001.
* CO2 => HCO3-. HCO3- + H+ <=> CO2 + H2O (R10092, EC 4.2.1.1). Catalysed by carbonic anhydrase: GSPATT00004572001, GSPATT00004622001, GSPATT00006595001, GSPATT00011668001, GSPATT00024336001, GSPATT00037782001.
